Organism: Micromonas commoda
Source: MapMan bin assignment (PLAZA 5.0)

Genes assigned to this bin (1):
- MCO07G143

MapMan bin: Cell cycle organisation > cytokinesis > phragmoplast disassembly > Katanin ATP-dependent microtubule severing complex > regulatory component
Identifier: 13.4.4.2.2
Parent bin: Cell cycle organisation > cytokinesis > phragmoplast disassembly > Katanin ATP-dependent microtubule severing complex
